AGORA2 Streptococcus parauberis KRS 02109: Fatty acid oxidation
Organism: Streptococcus parauberis KRS 02109
13 reactions and 21 genes.

1. acetyl-CoA C-acyltransferase (butanoyl-CoA) (r), EC 2.3.1.16
   Acetyl-CoA + Butanoyl-CoA <-> 3-Oxohexanoyl-CoA + CoA  (cytosol)
   Genes: (WP_003106730.1 or WP_003107922.1 or WP_003106456.1 or SPJ2_RS04650 or SPJ2_RS09805 or WP_003107196.1 or SPJ2_RS01585) or (SPJ2_RS01585 or SPJ2_RS09805 or SPJ2_RS04650)
   MetaNetX MNXR343

2. acetyl-CoA C-acyltransferase (hexanoyl-CoA) (r), EC 2.3.1.16
   Acetyl-CoA + Hexanoyl-CoA (n-C6:0CoA) <-> 3-Oxooctanoyl-CoA + CoA  (cytosol)
   Genes: WP_003107196.1 or SPJ2_RS01585 or SPJ2_RS09805 or WP_003106456.1 or SPJ2_RS04650 or WP_003107922.1 or WP_003106730.1
   MetaNetX MNXR344

3. acetyl-CoA C-acyltransferase (octanoyl-CoA) (r), EC 2.3.1.16
   Acetyl-CoA + Octanoyl-CoA (n-C8:0CoA) <-> 3-Oxodecanoyl-CoA + CoA  (cytosol)
   Genes: WP_003107922.1 or WP_003106730.1 or WP_003106456.1 or SPJ2_RS04650 or SPJ2_RS09805 or WP_003107196.1 or SPJ2_RS01585
   MetaNetX MNXR345

4. acetyl-CoA C-acyltransferase (decanoyl-CoA) (r), EC 2.3.1.16
   Acetyl-CoA + Decanoyl-CoA (n-C10:0CoA) <-> 3-Oxododecanoyl-CoA + CoA  (cytosol)
   Genes: SPJ2_RS09805 or WP_003106456.1 or SPJ2_RS04650 or WP_003106730.1 or WP_003107922.1 or WP_003107196.1 or SPJ2_RS01585
   MetaNetX MNXR346

5. acetyl-CoA C-acyltransferase (dodecanoyl-CoA) (r), EC 2.3.1.16
   Acetyl-CoA + Dodecanoyl-CoA (n-C12:0CoA) <-> 3-Oxotetradecanoyl-CoA + CoA  (cytosol)
   Genes: WP_003107196.1 or SPJ2_RS01585 or WP_003106730.1 or WP_003107922.1 or WP_003106456.1 or SPJ2_RS09805 or SPJ2_RS04650
   MetaNetX MNXR347

6. acetyl-CoA C-acyltransferase (tetradecanoyl-CoA) (r), EC 2.3.1.16
   Acetyl-CoA + Tetradecanoyl-CoA (n-C14:0CoA) <-> 3-oxopalmitoyl-CoA(4-) + CoA  (cytosol)
   Genes: WP_003106730.1 or WP_003107922.1 or SPJ2_RS09805 or WP_003106456.1 or SPJ2_RS04650 or WP_003107196.1 or SPJ2_RS01585
   MetaNetX MNXR348

7. O-Acylcarnitine acylhydrolase
   H2O + O-Acylcarnitine <-> R total + L-Carnitine + H+  (cytosol)
   Genes: SPJ2_RS04375

8. Acetyl Coenzyme A Carboxylase, EC 6.4.1.2
   Acetyl-CoA + ATP + Bicarbonate -> ADP + H+ + Malonyl-CoA + phosphate  (cytosol)
   Genes: SPJ2_RS08450
   Rhea 11311; KEGG R00742; MetaNetX MNXR95219

9. Malonyl Coenzyme A-Acp Transacylase, EC 2.3.1.85
   acyl carrier protein + Malonyl-CoA <-> CoA + Malonyl-[acyl-carrier protein]  (cytosol)
   Genes: SPJ2_RS07960 or WP_003107567.1
   MetaNetX MNXR35619

10. Acetyl Coenzyme A Acp Transacylase, EC 2.3.1.38
   acyl carrier protein + Acetyl-CoA <-> Acetyl-ACP + CoA  (cytosol)
   Genes: SPJ2_RS07950 and SPJ2_RS07975
   MetaNetX MNXR35617

11. (3S)-3-Hydroxyacyl-CoA:NAD+ oxidoreductase
   (S)-3-Hydroxyacyl-CoA + NAD+ <-> 3-Oxoacyl-CoA + H+ + NADH  (cytosol)
   Genes: SPJ2_RS09800 or SPJ2_RS04655 or SPJ2_RS09815 or WP_003107198.1

12. (S)-3-Hydroxybutanoyl-CoA:NADP+ oxidoreductase
   3-Hydroxybutanoyl-CoA + NADP+ <-> Acetoacetyl-CoA + 2 H+ + NADPH  (cytosol)
   Genes: SPJ2_RS09800 or WP_003107921.1 or WP_003103360.1 or SPJ2_RS09815

13. Palmitoyl-CoA:retinol O-acyltransferase
   O2 + Palmitoyl-CoA (n-C16:0CoA) + All-trans-Retinol -> Retinyl Palmitate + CoA + H2O  (cytosol)
   Genes: SPJ2_RS02960 or WP_003106802.1

Genes: WP_003106730.1, WP_003107922.1, WP_003106456.1, SPJ2_RS04650, SPJ2_RS09805, WP_003107196.1, SPJ2_RS01585, SPJ2_RS04375, SPJ2_RS08450, SPJ2_RS07950, SPJ2_RS07975, SPJ2_RS09800, SPJ2_RS04655, SPJ2_RS09815, WP_003107198.1, WP_003107921.1, WP_003103360.1, SPJ2_RS07960, WP_003107567.1, SPJ2_RS02960, WP_003106802.1